Pathway: Fructose and mannose metabolism - Cryptococcus neoformans var. grubii H99
KEGG pathway cng00051
Organism: Cryptococcus neoformans var. grubii H99 (Eukaryotes > Fungi > Basidiomycetes > Tremellomycetes)
The steps and any description are KEGG's general ones. This genome's genes are matched to them by orthology.
Only part of this genome's gene assignments is listed here.
Class: Metabolism > Carbohydrate metabolism

[GDP-Man biosynthesis, Man => GDP-Man (module M01015, complete in this genome)]
(1) D-Mannose => D-Mannose 6-phosphate. ATP + D-Mannose <=> ADP + D-Mannose 6-phosphate (R01326, EC 2.7.1.1). Catalysed by hexokinase: CNAG_03769.
(2) D-Mannose 6-phosphate <=> D-Mannose 1-phosphate (R01818, EC 5.4.2.8). Catalysed by phosphomannomutase: CNAG_05351.
(3) D-Mannose 1-phosphate => GDP-mannose. Reaction R00885.

[Further reactions]
* D-Fructose 6-phosphate <=> D-Mannose 6-phosphate. D-Mannose 6-phosphate <=> D-Fructose 6-phosphate (R00772, EC 5.3.1.8). Catalysed by mannose-6-phosphate isomerase: CNAG_04312.
* D-Fructose => D-Fructose 6-phosphate. ATP + D-Fructose <=> ADP + D-Fructose 6-phosphate (R00760, EC 2.7.1.1). Catalysed by hexokinase: CNAG_03769.
* D-Fructose 6-phosphate => D-Fructose 1,6-bisphosphate. ATP + D-Fructose 6-phosphate <=> ADP + D-Fructose 1,6-bisphosphate (R00756, EC 2.7.1.11). Catalysed by 6-phosphofructokinase 1: CNAG_04676.
* D-Fructose 1,6-bisphosphate <=> D-Glyceraldehyde 3-phosphate. D-Fructose 1,6-bisphosphate <=> Glycerone phosphate + D-Glyceraldehyde 3-phosphate (R01068, EC 4.1.2.13). Catalysed by fructose-bisphosphate aldolase, class II: CNAG_06770.
* D-Glyceraldehyde 3-phosphate <=> Glycerone phosphate (R01015, EC 5.3.1.1). Catalysed by triosephosphate isomerase (TIM): CNAG_02035.
* beta-D-Fructose 2,6-bisphosphate => D-Fructose 6-phosphate. beta-D-Fructose 2,6-bisphosphate + H2O <=> D-Fructose 6-phosphate + Orthophosphate (R00763, EC 3.1.3.46). Catalysed by 6-phosphofructo-2-kinase / fructose-2,6-biphosphatase 2: CNAG_04221.
* D-Fructose 1-phosphate <=> Glycerone phosphate + D-Glyceraldehyde (R02568, EC 4.1.2.13). Catalysed by fructose-bisphosphate aldolase, class II: CNAG_06770.
* D-Glyceraldehyde => D-Glyceraldehyde 3-phosphate. ATP + D-Glyceraldehyde <=> ADP + D-Glyceraldehyde 3-phosphate (R01059, EC 2.7.1.28). Catalysed by triose/dihydroxyacetone kinase / FAD-AMP lyase (cyclizing): CNAG_00826, CNAG_02799.

[Modules complete in this genome]
* GDP-Man biosynthesis, Man => GDP-Man (M01015)
* GDP-Man biosynthesis, Fru-6P => GDP-Man (M01000)
